Lipoprotein biosynthesis (signal peptide cleavage) in Chromohalobacter israelensis DSM 3043

Class: Protein modification. Proteins placed by automatic annotation (unreviewed entries).

Other members. Genes: lspA (Csal_0482, Q1R0B4)
